L-proline biosynthesis in Calidithermus terrae

Class: Amino-acid biosynthesis. Proteins placed by automatic annotation (unreviewed entries).

Sub-pathway: L-glutamate 5-semialdehyde from L-glutamate
Step 2 of 2: glutamate-5-semialdehyde dehydrogenase (EC 1.2.1.41). Genes: proA (Mterra_03477, A0A399E8D3)
  L-glutamate 5-semialdehyde + phosphate + NADP(+) = L-glutamyl 5-phosphate + NADPH + H(+) [RHEA:19541]

Sub-pathway: L-proline from L-glutamate 5-semialdehyde
Step 1 of 1: pyrroline-5-carboxylate reductase (EC 1.5.1.2). Genes: proC (Mterra_00919, A0A399F2D4)
  L-proline + NADP(+) = (S)-1-pyrroline-5-carboxylate + NADPH + 2 H(+) [RHEA:14109]
  L-proline + NAD(+) = (S)-1-pyrroline-5-carboxylate + NADH + 2 H(+) [RHEA:14105]
